Pathway: Nucleotide excision repair - Drosophila arizonae
KEGG pathway daz03420
Organism: Drosophila arizonae (Eukaryotes > Animals > Insects > Diptera)
Genes are placed on KEGG's reference pathway by orthology. The organism may not use every step.
Class: Genetic Information Processing > Replication and repair

Nucleotide excision repair (NER) is a mechanism to recognize and repair bulky DNA damage caused by compounds, environmental carcinogens, and exposure to UV-light. In humans hereditary defects in the NER pathway are linked to at least three diseases: xeroderma pigmentosum (XP), Cockayne syndrome (CS), and trichothiodystrophy (TTD). The repair of damaged DNA involves at least 30 polypeptides within two different sub-pathways of NER known as transcription-coupled repair (TCR-NER) and global genome repair (GGR-NER). TCR refers to the expedited repair of lesions located in the actively transcribed strand of genes by RNA polymerase II (RNAP II). In GGR-NER the first step of damage recognition involves XPC-hHR23B complex together with XPE complex (in prokaryotes, uvrAB complex). The following steps of GGR-NER and TCR-NER are similar.

Genes:
- 108609727: RING-box protein 1-like [K03868; EC 2.3.2.32]
- Roc1b (108613301): RING-box protein 1B [K03868; EC 2.3.2.32]
- Roc1a (108618888): RING-box protein 1A [K03868; EC 2.3.2.32]
- 108620113: RING-box protein 1b-like [K03868; EC 2.3.2.32]
- Cul4 (108615730): cullin-4A [K10609]
- pic (108616778): DNA damage-binding protein 1 [K10610]
- Xpc (108615843): DNA repair protein complementing XP-C cells homolog [K10838]
- 108612381: UV excision repair protein rhp23 [K10839]
- Rad23 (108617971): UV excision repair protein RAD23 homolog B isoform X1 [K10839]
- Polr2A (108619113): DNA-directed RNA polymerase II subunit RPB1 [K03006; EC 2.7.7.6]
- Polr2B (108621875): DNA-directed RNA polymerase II subunit RPB2 [K03010; EC 2.7.7.6]
- Polr2C (108609935): DNA-directed RNA polymerase II subunit RPB3 [K03011]
- Polr2E (108615064): DNA-directed RNA polymerases I, II, and III subunit RPABC1 [K03013]
- Polr2G (108609256): DNA-directed RNA polymerase II subunit RPB7 [K03015]
- Polr2H (108614015): DNA-directed RNA polymerases I, II, and III subunit RPABC3 [K03016]
- Polr2I (108620897): DNA-directed RNA polymerase II subunit RPB9 [K03017]
- Polr2L (108617228): DNA-directed RNA polymerases I, II, and III subunit RPABC5 [K03007]
- Polr2K (108615836): DNA-directed RNA polymerases I, II, and III subunit RPABC4 [K03009]
- Polr2J (108610800): DNA-directed RNA polymerase II subunit RPB11 isoform X1 [K03008]
- Polr2M (108608856): uncharacterized protein LOC108608856 [K21987]
- Cdk7 (108619714): cyclin-dependent kinase 7 [K02202; EC 2.7.11.22, 2.7.11.23]
- Mat1 (108616252): CDK-activating kinase assembly factor MAT1 [K10842]
- CycH (108614020): cyclin-H [K06634]
- hay (108614082): DNA excision repair protein haywire [K10843; EC 5.6.2.4]
- Xpd (108616482): TFIIH basal transcription factor complex helicase XPD subunit [K10844; EC 5.6.2.3]
- Tfb5 (108611280): general transcription factor IIH subunit 5 [K10845]
- Tfb1 (108615734): general transcription factor IIH subunit 1 [K03141]
- 108608964: general transcription factor IIH subunit 3-like [K03143]
- Tfb4 (108610077): general transcription factor IIH subunit 3 [K03143]
- mrn (108613941): general transcription factor IIH subunit 4 [K03144]
- mus201 (108611946): DNA repair protein complementing XP-G cells homolog [K10846]
- Xpac (108618595): DNA repair protein complementing XP-A cells homolog [K10847]
- 108620036: replication protein A 70 kDa DNA-binding subunit-like [K07466]
- RPA2 (108611644): replication protein A 32 kDa subunit [K10739]
- RPA3 (108620029): replication protein A 14 kDa subunit A [K10740]
- mei-9 (108619928): DNA repair endonuclease XPF [K10848; EC 3.1.-.-]
- Ercc1 (108616827): DNA excision repair protein ERCC-1 [K10849]
- PolD2 (108613039): DNA polymerase delta small subunit [K02328]
- PolD3 (108611692): trans-Golgi network integral membrane protein 2 [K03504]
- PolE1 (108621280): DNA polymerase epsilon catalytic subunit A [K02324; EC 2.7.7.7]
- PolE2 (108614400): DNA polymerase epsilon subunit 2 [K02325; EC 2.7.7.7]
- Chrac-14 (108609786): DNA polymerase epsilon subunit 3 [K02326; EC 2.7.7.7]
- PolE4 (108617471): DNA polymerase epsilon subunit 4 [K03506; EC 2.7.7.7]
- PCNA2 (108609717): proliferating cell nuclear antigen [K04802]
- PCNA (108616690): proliferating cell nuclear antigen [K04802]
- Gnf1 (108620931): replication factor C subunit 1 [K10754]
- RfC4 (108612529): replication factor C subunit 2 [K10755]
- RfC3 (108611376): replication factor C subunit 5 [K10756]
- RfC38 (108611671): replication factor C subunit 3 [K10756]
